MapMan bin: Amino acid metabolism > biosynthesis > serine family > glycine
Species: Physcomitrium patens
Database: MapMan bin assignment (PLAZA 5.0)
Identifier: 4.1.4.3
Parent bin: Amino acid metabolism > biosynthesis > serine family
Child terms with annotated genes: Amino acid metabolism > biosynthesis > serine family > glycine > serine hydroxymethyltransferase (SHM) (3)

Amino acid metabolism > biosynthesis > serine family > glycine > serine hydroxymethyltransferase (SHM) (3):
LOC112281737, LOC112292574, LOC112281699
